Coenzyme A biosynthesis in Agitococcus lubricus

Class: Cofactor biosynthesis. Proteins placed by automatic annotation (unreviewed entries).

Sub-pathway: CoA from (R)-pantothenate
Step 1 of 5: pantothenate kinase (EC 2.7.1.33). Genes: coaX (C8N29_105242, A0A2T5J0Q2)
  (R)-pantothenate + ATP = (R)-4'-phosphopantothenate + ADP + H(+) [RHEA:16373]
Step 3 of 5: phosphopantothenoylcysteine decarboxylase (EC 4.1.1.36); phosphopantothenate--cysteine ligase (CTP) (EC 6.3.2.5). Genes: coaBC (C8N29_10845, A0A2T5IYU4)
  N-[(R)-4-phosphopantothenoyl]-L-cysteine + H(+) = (R)-4'-phosphopantetheine + CO2 [RHEA:16793]
  (R)-4'-phosphopantothenate + L-cysteine + CTP = N-[(R)-4-phosphopantothenoyl]-L-cysteine + CMP + diphosphate + H(+) [RHEA:19397]
Step 4 of 5: pantetheine-phosphate adenylyltransferase (EC 2.7.7.3). Genes: coaD (C8N29_106159, A0A2T5IZY8)
  (R)-4'-phosphopantetheine + ATP + H(+) = 3'-dephospho-CoA + diphosphate [RHEA:19801]
Step 5 of 5: dephospho-CoA kinase (EC 2.7.1.24). Genes: coaE (C8N29_10245, A0A2T5J286)
  3'-dephospho-CoA + ATP = ADP + CoA + H(+) [RHEA:18245]
